Aeromicrobium_sp__Leaf245_SEED_model (roschlec/phdproject): genome-scale metabolic model of Aeromicrobium sp. Leaf245
File fba_aero245.sbml in the GitHub repository roschlec/phdproject.

The model has 1370 reactions, 1468 metabolites and 836 genes. Metabolites by compartment: cytosol_0 1282, extracellular_0 186.
The model file names no subsystems; reactions are grouped by the subsystem or pathway that their identifiers have in BiGG, VMH, KEGG or MetaCyc, so a group may be only a fragment of its pathway.

Subsystems (reactions, genes):
- Reactions with no subsystem: 379, 317
- Transport: 108, 123
- Exchange and demand reactions: 94, 0
- Purine metabolism: 55, 46
- Porphyrin and chlorophyll metabolism: 41, 35
- Pyrimidine metabolism: 39, 37
- Arginine and proline metabolism: 29, 31
- Glycine, serine and threonine metabolism: 25, 36
- Glycolysis / Gluconeogenesis: 21, 34
- Fatty acid elongation: 19, 22
- Phenylalanine, tyrosine and tryptophan biosynthesis: 18, 17
- Valine, leucine and isoleucine degradation: 18, 39
- Cysteine and methionine metabolism: 17, 20
- Fatty acid biosynthesis: 17, 25
- Histidine metabolism: 16, 25
- Nicotinate and nicotinamide metabolism: 16, 14
- Lipopolysaccharide biosynthesis: 16, 2
- Ubiquinone and other terpenoid-quinone biosynthesis: 15, 14
- Terpenoid backbone biosynthesis: 14, 10
- Alanine, aspartate and glutamate metabolism: 14, 22
- Folate biosynthesis: 13, 8
- Starch and sucrose metabolism: 13, 14
- Pantothenate and CoA biosynthesis: 13, 12
- Pentose phosphate pathway: 13, 14
- Glyoxylate and dicarboxylate metabolism: 12, 24
- Citrate cycle (TCA cycle): 11, 11
- Valine, leucine and isoleucine biosynthesis: 11, 10
- Pyruvate metabolism: 10, 11
- Tryptophan metabolism: 9, 9
- Pentose and glucuronate interconversions: 9, 11
- Riboflavin metabolism: 9, 5
- Lysine biosynthesis: 9, 8
- Phenylalanine metabolism: 9, 15
- Vitamin B6 metabolism: 9, 9
- Amino sugar and nucleotide sugar metabolism: 9, 11
- Propanoate metabolism: 8, 6
- Glycerophospholipid metabolism: 8, 12
- One carbon pool by folate: 8, 10
- Peptidoglycan biosynthesis: 7, 6
- beta-Alanine metabolism: 7, 22
- Fructose and mannose metabolism: 7, 9
- Inositol phosphate metabolism: 7, 8
- Streptomycin biosynthesis: 7, 9
- Naphthalene degradation: 7, 4
- Tyrosine metabolism: 6, 7
- Fatty Acid Degradation: 6, 28
- Anthocyanin biosynthesis: 6, 1
- Galactose metabolism: 6, 11
- Methane metabolism: 4, 5
- Phenylpropanoid biosynthesis: 4, 1
- Geraniol degradation: 4, 7
- D-Glutamine and D-glutamate metabolism: 4, 5
- Lysine degradation: 4, 10
- alpha-Linolenic acid metabolism: 3, 6
- Ascorbate and aldarate metabolism: 3, 4
- Nitrogen metabolism: 3, 5
- Steroid biosynthesis: 3, 1
- Butanoate metabolism: 3, 14
- Drug metabolism - other enzymes: 3, 5
- Chloroalkane and chloroalkene degradation: 3, 8
- Drug metabolism - cytochrome P450: 3, 3
- Glutathione metabolism: 3, 10
- Glycerolipid metabolism: 3, 10
- Thiamine metabolism: 3, 2
- Benzoate degradation: 2, 8
- Flavone and flavonol biosynthesis: 2, 3
- Limonene and pinene degradation: 2, 1
- Caprolactam degradation: 2, 2
- Phosphonate and phosphinate metabolism: 2, 5
- Carbon fixation pathways in prokaryotes: 2, 3
- Chlorocyclohexane and chlorobenzene degradation: 2, 2
- Cyanoamino acid metabolism: 2, 3
- Carbon fixation in photosynthetic organisms: 2, 2
- Aminobenzoate degradation: 2, 4
- Primary bile acid biosynthesis: 2, 6
- Ether lipid metabolism: 2, 1
- D-Arginine and D-ornithine metabolism: 2, 1
- Taurine and hypotaurine metabolism: 2, 2
- superpathway of chorismate metabolism: 2, 1
- Polycyclic aromatic hydrocarbon degradation: 2, 1
- sophoraflavanone G biosynthesis: 2, 2
- adenosylcobalamin biosynthesis II (aerobic): 2, 3
- D-Alanine metabolism: 2, 2
- aerobic respiration I (cytochrome c): 2, 3
- Carotenoid biosynthesis: 2, 2
- Sulfur metabolism: 2, 2
- Zeatin biosynthesis: 2, 1
- long-chain fatty acid activation: 2, 11
- Synthesis and degradation of ketone bodies: 2, 1
- Lipid A-core biosynthesis (E. coli K-12): 2, 0
- Biosynthesis of siderophore group nonribosomal peptides: 1, 1
- superpathway of purines degradation in plants: 1, 1
- homospermidine biosynthesis: 1, 1
- (aminomethyl)phosphonate degradation: 1, 1
- Tropane, piperidine and pyridine alkaloid biosynthesis: 1, 1
- iron reduction and absorption: 1, 1
- pyruvate fermentation to opines: 1, 6
- fructan biosynthesis: 1, 1
- glycerol degradation I: 1, 1
- citrate lyase activation: 1, 2
- Butirosin and neomycin biosynthesis: 1, 1
- Sphingolipid metabolism: 1, 2
- Isoquinoline alkaloid biosynthesis: 1, 1
- Clavulanic acid biosynthesis: 1, 1
- acetyl-CoA fermentation to butanoate II: 1, 3
- succinoglycan biosynthesis: 1, 2
- Indole alkaloid biosynthesis: 1, 1
- superoxide radicals degradation: 1, 1
- TCA cycle VII (acetate-producers): 1, 1
- Diterpenoid biosynthesis: 1, 1
- rubber biosynthesis: 1, 2
- Biotin metabolism: 1, 1
- heterolactic fermentation: 1, 1
- superpathway of phospholipid biosynthesis II (plants): 1, 1
- ATP biosynthesis: 1, 5
- Penicillin and cephalosporin biosynthesis: 1, 3
- Toluene degradation: 1, 6
- ophiobolin F biosynthesis: 1, 1
- enterobacterial common antigen biosynthesis: 1, 1
- Metabolism of xenobiotics by cytochrome P450: 1, 3
- pyruvate fermentation to hexanol (engineered): 1, 1
- Retinol metabolism: 1, 3
- C5-Branched dibasic acid metabolism: 1, 1
- L-lysine biosynthesis V: 1, 1
- L-valine degradation I: 1, 1
- Sesquiterpenoid and triterpenoid biosynthesis: 1, 1
- Atrazine degradation: 1, 1
- superpathway of cytosolic glycolysis (plants), pyruvate dehydrogenase and TCA cycle: 1, 1
- Styrene degradation: 1, 3
- trehalose biosynthesis I: 1, 1
- superpathway of histidine, purine, and pyrimidine biosynthesis: 1, 1
- sedoheptulose bisphosphate bypass: 1, 2
- pentose phosphate pathway (oxidative branch) I: 1, 2
- D-arabinose degradation II: 1, 0
- superpathway of ergosterol biosynthesis I: 1, 0

Biomass reaction GramNegativeBiomass auto biomass: 0.010648 Dianteisoheptadecanoylphosphatidylethanolamine + 0.135407 GTP + 0.00309647 Tetrahydrofolate + 0.219088 L-Glutamate + 0.0250106 core oligosaccharide lipid A + 0.0160207 TTP + 0.00309647 Fe2+ + 0.0160207 dGTP + 0.00309647 5-Methyltetrahydrofolate + 0.00309647 Cl- + 0.00309647 Zn2+ + 0.285438 L-Lysine + 0.0160207 dATP + 35.5403 H2O + 0.00309647 ACP + 0.184355 L-Proline + 0.010648 Phosphatidylglycerol dioctadecanoyl + 0.00309647 Siroheme + 0.352233 L-Valine + RNA transcription + 0.010648 Diisoheptadecanoylphosphatidylethanolamine + 0.0250106 Peptidoglycan polymer (n subunits) + 0.010648 phosphatidylethanolamine dioctadecanoyl + 0.50987 Glycine + 0.427934 L-Alanine + 0.00309647 Ubiquinone-8 + 0.00309647 Pyridoxal phosphate + 0.00309647 CoA + 0.200831 L-Asparagine + 0.0761465 L-Cysteine + 0.010648 Dianteisoheptadecanoylphosphatidylglycerol + 0.0160207 dCTP + 0.00309647 Riboflavin + 0.00309647 Mn2+ + 0.375389 L-Leucine + 0.00309647 Ca2+ + 0.154519 L-Phenylalanine + 0.00309647 NADP + 0.241799 L-Isoleucine + 0.010648 Diisoheptadecanoylphosphatidylglycerol + 0.010648 Stearoylcardiolipin (B. subtilis) + 0.00309647 Co2+ + 0.00309647 fe3 + 0.179456 L-Serine + 0.120677 L-Tyrosine + DNA replication + 0.00309647 Menaquinone 8 + 0.010648 Isoheptadecanoylcardiolipin (B. subtilis) + 0.00309647 K+ + 0.010648 Anteisoheptadecanoylcardiolipin (B. subtilis) + 0.00309647 Heme + 0.00309647 Cu2+ + 0.0250106 Bactoprenyl diphosphate + 0.246697 L-Arginine + 0.00309647 NAD + 0.0792636 L-Histidine + 0.00309647 S-Adenosyl-L-methionine + 0.00309647 2-Demethylmenaquinone 8 + 0.00309647 10-Formyltetrahydrofolate + 0.00309647 Sulfate + 40.1102 ATP + 0.00309647 TPP + 0.00309647 FAD + 0.00309647 Putrescine + 0.0472019 L-Tryptophan + 0.0841036 CTP + 0.211073 L-Threonine + 0.00309647 Mg + 0.00309647 GSH + 0.0908319 UTP + 0.00309647 Calomide + 0.219088 L-Glutamine + 0.200831 L-Aspartate + 0.127801 L-Methionine + 0.00309647 Spermidine + Protein biosynthesis => 39.9969 Phosphate + Biomass + 0.00309647 Cobinamide + 0.0250106 Peptidoglycan polymer (n-1 subunits) + 0.484601 PPi + 0.00309647 Dimethylbenzimidazole + 40 H+ + 40 ADP + 0.00309647 apo-ACP

Biomass reaction coreBiomass: 1.8225 NADPH + 0.8977 D-Erythrose4-phosphate + 0.5191 Phosphoenolpyruvate + 3.547 NAD + 41.257 H2O + 3.7478 Acetyl-CoA + 41.257 ATP + 2.8328 Pyruvate + 1.496 3-Phosphoglycerate + 1.7867 Oxaloacetate + 0.0709 D-fructose-6-phosphate + 0.8977 ribose-5-phosphate + 0.129 Glyceraldehyde3-phosphate + 1.0789 2-Oxoglutarate + 0.205 D-glucose-6-phosphate => 3.547 NADH + 1.8225 NADP + 41.257 ADP + 3.7478 CoA + 41.257 Phosphate + 46.6265 H+ + Biomass